Path2Models BMID000000141104: Betalain biosynthesis
Organism: Sorghum bicolor
1 reaction and 9 genes.
The model assigns no subsystems; reactions are grouped by the KEGG pathway of their KEGG reaction, so a group may be only a fragment of its pathway. Arrows are two-way because the pipeline did not curate directions.

reaction | equation | compartment | EC | gene rule | PMID
3,4-Dihydroxy-L-phenylalanine carboxy-lyase | H(+) + L-dopa zwitterion ⇌ CO(2) + dopamine | intracellular | 4.1.1.25, 4.1.1.28 | SORBI_01g022730 or SORBI_02g010470 or SORBI_03g009800 or SORBI_03g009810 or SORBI_03g035800 or SORBI_07g003010 or SORBI_07g003020 or SORBI_07g003040 or SORBI_09g025140 | -